Lanosterol biosynthesis in Rhinopithecus roxellana

Class: Terpene metabolism. Proteins placed by automatic annotation (unreviewed entries).

Sub-pathway: lanosterol from farnesyl diphosphate
Step 1 of 3: squalene synthase (EC 2.5.1.21). Genes: FDFT1 (A0A2K6RJ99)
  2 (2E,6E)-farnesyl diphosphate + NADH + H(+) = squalene + 2 diphosphate + NAD(+) [RHEA:32299]
  2 (2E,6E)-farnesyl diphosphate + NADPH + H(+) = squalene + 2 diphosphate + NADP(+) [RHEA:32295]
  presqualene diphosphate + NADH + H(+) = squalene + diphosphate + NAD(+) [RHEA:22228]
  presqualene diphosphate + NADPH + H(+) = squalene + diphosphate + NADP(+) [RHEA:22232]
  2 (2E,6E)-farnesyl diphosphate = presqualene diphosphate + diphosphate [RHEA:22672]
Step 1 of 3: squalene synthase (EC 2.5.1.21). Genes: FDFT1 (A0A2K6RJ97)
  2 (2E,6E)-farnesyl diphosphate + NADH + H(+) = squalene + 2 diphosphate + NAD(+) [RHEA:32299]
  2 (2E,6E)-farnesyl diphosphate + NADPH + H(+) = squalene + 2 diphosphate + NADP(+) [RHEA:32295]
  presqualene diphosphate + NADPH + H(+) = squalene + diphosphate + NADP(+) [RHEA:22232]
  2 (2E,6E)-farnesyl diphosphate = presqualene diphosphate + diphosphate [RHEA:22672]
  presqualene diphosphate + NADH + H(+) = squalene + diphosphate + NAD(+) [RHEA:22228]
Step 2 of 3: squalene monooxygenase (EC 1.14.14.17). Genes: SQLE (A0A2K6PHV3)
  squalene + reduced [NADPH--hemoprotein reductase] + O2 = (S)-2,3-epoxysqualene + oxidized [NADPH--hemoprotein reductase] + H2O + H(+) [RHEA:25282]
